DNA replication in Lysobacter capsici AZ78

Class: Genetic information processing. Proteins placed by automatic annotation (unreviewed entries).

Member: ribonucleoside-diphosphate reductase (EC 1.17.4.1). Genes: AZ78_2006 (A0A108U8F1), AZ78_2007 (A0A120AGE4)
  a 2'-deoxyribonucleoside 5'-diphosphate + [thioredoxin]-disulfide + H2O = a ribonucleoside 5'-diphosphate + [thioredoxin]-dithiol [RHEA:23252]
